Organism: Zea mays NC350
Source: MaizeGDB_E2P2_NC350 E2P2 pathway table (computationally predicted pathway/genome database)

Steps:
1. D-ribulose 5-phosphate <=> D-xylulose 5-phosphate (EC 5.1.3.1)
   enzyme: ribulose-phosphate 3-epimerase, encoded by Zm00036ab005790, Zm00036ab327610, Zm00036ab413660
2. D-ribulose 5-phosphate <=> D-ribose 5-phosphate (EC 5.3.1.6)
   enzyme: ribose-5-phosphate isomerase, encoded by Zm00036ab029640, Zm00036ab167230, Zm00036ab219150, Zm00036ab310580
3. D-ribose 5-phosphate + D-xylulose 5-phosphate <=> D-sedoheptulose 7-phosphate + D-glyceraldehyde 3-phosphate (EC 2.2.1.1)
   enzyme: transketolase, encoded by Zm00036ab089670, Zm00036ab245760, Zm00036ab389080, Zm00036ab400470
   follows step 1
4. D-sedoheptulose 7-phosphate + D-glyceraldehyde 3-phosphate <=> β-D-fructofuranose 6-phosphate + D-erythrose 4-phosphate (EC 2.2.1.2)
   enzyme: transaldolase, encoded by Zm00036ab146960, Zm00036ab178220, Zm00036ab375070
5. D-erythrose 4-phosphate + D-xylulose 5-phosphate <=> β-D-fructofuranose 6-phosphate + D-glyceraldehyde 3-phosphate (EC 2.2.1.1)
   enzyme: transketolase, encoded by Zm00036ab089670, Zm00036ab245760, Zm00036ab389080, Zm00036ab400470

Genes (14): Zm00036ab005790, Zm00036ab327610, Zm00036ab413660, Zm00036ab029640, Zm00036ab167230, Zm00036ab219150, Zm00036ab310580, Zm00036ab089670, Zm00036ab245760, Zm00036ab389080, Zm00036ab400470, Zm00036ab146960, Zm00036ab178220, Zm00036ab375070

Pathway name: pentose phosphate pathway (non-oxidative branch)

Identifier: NONOXIPENT-PWY
Pathway class: Pentose Phosphate Pathways
Linked pathways: D-ribulose 5-phosphate -> pentose phosphate pathway (oxidative branch) I
Evidence in the reference record: experimental

Summary (from the reference record of this pathway):
General Information: The pentose phosphate pathway is an alternative way of oxidizing glucose. This oxidation is coupled with NADPH synthesis. The pathway has two primary reaction sequences: the pentose phosphate pathway (oxidative branch) I and the pentose phosphate pathway (non-oxidative branch). In the former, β-D-glucose 6-phosphate is oxidized to D-ribulose 5-phosphate; this step is the source of reducing equivalents for biosynthesis reactions in the shape of NADPH. The subsequent non-oxidative portion (the branch represented here) represents a series of transaldolase and transketolase reactions, in which D-ribulose 5-phosphate is converted into β-D-fructofuranose 6-phosphate and D-glyceraldehyde 3-phosphate. As a result this pathway is a source of reducing power and is also important for the conversion of hexoses to pentoses. This pathway is usually understood to be cytosolic. However, it was shown in spinach that the complete set of pentose phosphate pathway enzymes could be found in the chloroplasts of leaf cells, whereas only enzymes covering the first two steps of the pathway could be found in the cytosol [PMID 12228497]. Additional information on the pathway and its enzymatic regulation can be found in.
